Cell wall organisation > cellulose > cellulose synthase complex (CSC) > CSC assembly
Manihot esculenta, MapMan bin assignment (MapMan store resource 540)

Identifier: 21.1.1.2
Parent bin: Cell wall organisation > cellulose > cellulose synthase complex (CSC)
Child terms with annotated genes: Cell wall organisation > cellulose > cellulose synthase complex (CSC) > CSC assembly > regulatory protein (STELLO) (2)

Cell wall organisation > cellulose > cellulose synthase complex (CSC) > CSC assembly > regulatory protein (STELLO) (2):
- LOC110620494 (probable glycosyltransferase STELLO1)
- LOC110622969 (probable glycosyltransferase STELLO1)
